Hexose metabolism in Panthera tigris altaica

Class: Carbohydrate metabolism. Proteins placed by automatic annotation (unreviewed entries).

Member: aldose 1-epimerase (EC 5.1.3.3). Genes: GALM (W6FFI1)
  alpha-D-glucose = beta-D-glucose [RHEA:10264]
  alpha-D-galactose = beta-D-galactose [RHEA:28675]
Member: hexokinase (EC 2.7.1.1); glucokinase (EC 2.7.1.2). Genes: ENSPTIG00000003776.1 (A0A8C9J205), ENSPTIG00000013711.1 (A0A8C9JY02), ENSPTIG00000012677.1 (A0A8C9K193), ENSPTIG00000019734.1 (A0A8C9KRL9), ENSPTIG00000010814.1 (A0A8C9M5H4)
  D-glucose + ATP = D-glucose 6-phosphate + ADP + H(+) [RHEA:17825]
  a D-hexose + ATP = a D-hexose 6-phosphate + ADP + H(+) [RHEA:22740]
  D-fructose + ATP = D-fructose 6-phosphate + ADP + H(+) [RHEA:16125]
Other members. Genes: ENSPTIG00000008704.1 (A0A8C9JGN5)
